L-lysine biosynthesis via AAA pathway in Parastagonospora nodorum SN15

Class: Amino-acid biosynthesis. Proteins placed by automatic annotation (unreviewed entries).

Sub-pathway: L-alpha-aminoadipate from 2-oxoglutarate
Step 1 of 5: homocitrate synthase (EC 2.3.3.14). Genes: JI435_089560 (A0A7U2F1Z5)
  acetyl-CoA + 2-oxoglutarate + H2O = (2R)-homocitrate + CoA + H(+) [RHEA:12929]
Step 3 of 5: homoaconitate hydratase (EC 4.2.1.36). Genes: JI435_300690 (A0A7U2F043)
  (2R,3S)-homoisocitrate = cis-homoaconitate + H2O [RHEA:15485]

Sub-pathway: L-lysine from L-alpha-aminoadipate (fungal route)
Step 1 of 3: L-2-aminoadipate reductase (EC 1.2.1.95); L-aminoadipate-semialdehyde dehydrogenase (EC 1.2.1.31). Genes: JI435_077840 (A0A7U2F0R2)
  (S)-2-amino-6-oxohexanoate + AMP + diphosphate + NADP(+) = L-2-aminoadipate + NADPH + ATP + H(+) [RHEA:46936]
  (S)-2-amino-6-oxohexanoate + NADP(+) + H2O = L-2-aminoadipate + NADPH + 2 H(+) [RHEA:12304]
  (S)-2-amino-6-oxohexanoate + NAD(+) + H2O = L-2-aminoadipate + NADH + 2 H(+) [RHEA:12308]
Step 3 of 3: saccharopine dehydrogenase (NAD(+), L-lysine-forming) (EC 1.5.1.7). Genes: JI435_133230 (A0A7U2I9V6)
  L-saccharopine + NAD(+) + H2O = L-lysine + 2-oxoglutarate + NADH + H(+) [RHEA:12440]
